Pyridoxal 5'-phosphate biosynthesis in Rhizopogon vinicolor AM-OR11-026

Class: Cofactor biosynthesis. Proteins placed by automatic annotation (unreviewed entries).

Member: pyridoxal 5'-phosphate synthase (glutamine hydrolyzing) (EC 4.3.3.6). Genes: K503DRAFT_688397 (A0A1B7N598)
  aldehydo-D-ribose 5-phosphate + D-glyceraldehyde 3-phosphate + L-glutamine = pyridoxal 5'-phosphate + L-glutamate + phosphate + 3 H2O + H(+) [RHEA:31507]
